4-aminobutanoate degradation in Trichophyton violaceum

Class: Amino-acid degradation. Proteins placed by automatic annotation (unreviewed entries).

Member: succinate-semialdehyde dehydrogenase (NAD(+)) (EC 1.2.1.24); succinate-semialdehyde dehydrogenase [NAD(P)(+)] (EC 1.2.1.16); succinate-semialdehyde dehydrogenase (NADP(+)) (EC 1.2.1.79). Genes: A7D00_2424 (A0A178FPM6)
  succinate semialdehyde + NAD(+) + H2O = succinate + NADH + 2 H(+) [RHEA:13217]
  succinate semialdehyde + NADP(+) + H2O = succinate + NADPH + 2 H(+) [RHEA:13213]
